Menaquinone biosynthesis in Allobosea thiooxidans

Class: Quinol/quinone metabolism. Proteins placed by automatic annotation (unreviewed entries).

Sub-pathway: menaquinol from 1,4-dihydroxy-2-naphthoate
Step 2 of 2: demethylmenaquinone methyltransferase (EC 2.1.1.163); 2-methoxy-6-polyprenyl-1,4-benzoquinol methylase (EC 2.1.1.201). Genes: ubiE (ARD30_21240, A0A0Q3KFP5)
  a 2-demethylmenaquinol + S-adenosyl-L-methionine = a menaquinol + S-adenosyl-L-homocysteine + H(+) [RHEA:42640]
  a 2-methoxy-6-(all-trans-polyprenyl)benzene-1,4-diol + S-adenosyl-L-methionine = a 5-methoxy-2-methyl-3-(all-trans-polyprenyl)benzene-1,4-diol + S-adenosyl-L-homocysteine + H(+) [RHEA:28286]
